Lysine biosynthesis VI

Organism: Galdieria sulphuraria
Source: Plant Reactome R-GSU-1119419; GO: obsolete L-lysine biosynthetic process via diaminopimelate (GO:0009089)

Inferred computationally, by protein orthology, from the curated rice pathway; names of forms and residue numbers follow that pathway's proteins.

Parent pathway: Amino acid biosynthesis

Steps (the source gives no order; links and order are inferred where one step's product is used by another):

1. dihydrodipicolinate synthase plastidic
Equation: L-Aspartate 4-semialdehyde + PYR -> 2,3-Dihydrodipicolinate + 2 H2O
Location: plastid stroma
Catalysed by: Gasu_29240, amine-lyase activity (EC 4.3.3)
Where:
  L-Aspartate 4-semialdehyde = L-aspartic 4-semialdehyde
  PYR = pyruvate
  2,3-Dihydrodipicolinate = (S)-2,3-dihydrodipicolinic acid
Next: step 2

2. dihydrodipicolinate reductase plastidic
Equation: 2,3-Dihydrodipicolinate + H+ + NAD(P)H -> L-2,3,4,5-Tetrahydrodipicolinate + NAD(P)+
Location: plastid stroma
Catalysed by: Gasu_11580, 4-hydroxy-tetrahydrodipicolinate reductase activity (EC 1.17.1.8)
Where:
  NAD(P)H = any of NADH, NADPH
  L-2,3,4,5-Tetrahydrodipicolinate = (S)-2,3,4,5-tetrahydrodipicolinate(2-)
  NAD(P)+ = any of NAD+, NADP+
Follows, from another pathway: dihydrodipicolinate synthase (in Lysine biosynthesis I)
Next: step 3

3. diaminopimelate aminotransferase plastidic
Equation: L-2,3,4,5-Tetrahydrodipicolinate + L-Glu + H2O -> LL-2,6-Diaminopimelate + 2OG
Location: plastid stroma
Catalysed by: Gasu_26260, transaminase activity (EC 2.6.1)
Where:
  L-Glu = L-glutamate(1-)
  LL-2,6-Diaminopimelate = LL-2,6-diaminopimelic acid
  2OG = 2-oxoglutarate(2-)
Follows, from another pathway: dihydrodipicolinate reductase (in Lysine biosynthesis I)

4. aspartate kinase plastidic
Equation: L-Asp + ATP -> 4-Phospho-L-aspartate + ADP
Location: plastid stroma
Catalysed by: aspartate kinase, aspartate kinase activity (EC 2.7.2.4)
Where:
  L-Asp = L-aspartate(1-)
  4-Phospho-L-aspartate = 4-phospho-L-aspartic acid
  aspartate kinase = any of Gasu_13460, Gasu_45520

5. diaminopimelate decarboxylase plastidic
Equation: H+ + meso-diaminopimelate -> CO2 + L-Lys
Location: plastid stroma
Catalysed by: Gasu_05900, diaminopimelate decarboxylase activity (EC 4.1.1.20)
Where:
  meso-diaminopimelate = meso-2,6-diaminopimelic acid
  L-Lys = L-lysinium(1+)

Participating genes (6): Gasu_05900, Gasu_11580, Gasu_13460, Gasu_26260, Gasu_29240, Gasu_45520